Organism: Pseudomonas japonica. Proteins placed by automatic annotation (unreviewed entries).

Member: cytochrome-c oxidase (EC 7.1.1.9). Genes: SAMN05444352_106243 (A0A239DTA0), SAMN05444352_106247 (A0A239DUZ2), SAMN05444352_12157 (A0A239J7N0)
  4 Fe(II)-[cytochrome c] + O2 + 8 H(+)(in) = 4 Fe(III)-[cytochrome c] + 2 H2O + 4 H(+)(out) [RHEA:11436]
Other members. Genes: SAMN05444352_106244 (A0A239DSG7), SAMN05444352_106240 (A0A239DUF7)

Pathway: oxidative phosphorylation (energy metabolism) in Pseudomonas japonica.
